A KEGG organism pathway
Organism: Rathayibacter tritici (Prokaryotes > Bacteria > Actinomycetota > Rathayibacter)
Derived from the reference map by orthology, which does not show that the pathway is active here.
Only part of this genome's gene assignments is listed here.

Reactions
L-Alanine <=> D-Alanine (R00401, EC 5.1.1.1). Catalysed by alanine racemase: A6122_0621.
D-Alanine => D-Alanyl-D-alanine. ATP + 2 D-Alanine <=> ADP + Orthophosphate + D-Alanyl-D-alanine (R01150, EC 6.3.2.4). Catalysed by D-alanine-D-alanine ligase: A6122_1647, A6122_2922.
D-Glutamine => D-Glutamate. D-Glutamine + H2O <=> D-Glutamate + Ammonia (R01579, EC 3.5.1.2). Catalysed by phosphoribosylformylglycinamidine synthase subunit PurQ / glutaminase: A6122_2646.
D-Glutamate => UDP-N-acetylmuramoyl-L-alanyl-D-glutamate. ATP + UDP-N-acetylmuramoyl-L-alanine + D-Glutamate <=> ADP + Orthophosphate + UDP-N-acetylmuramoyl-L-alanyl-D-glutamate (R02783, EC 6.3.2.9). Catalysed by UDP-N-acetylmuramoylalanine--D-glutamate ligase: A6122_1118.
L-Glutamate <=> D-Glutamate (R00260, EC 5.1.1.3). Catalysed by glutamate racemase: A6122_0885.
LL-2,6-Diaminoheptanedioate <=> meso-2,6-Diaminoheptanedioate (R02735, EC 5.1.1.7). Catalysed by diaminopimelate epimerase: A6122_1003.
meso-2,6-Diaminoheptanedioate => L-Lysine. meso-2,6-Diaminoheptanedioate <=> L-Lysine + CO2 (R00451, EC 4.1.1.20). Catalysed by diaminopimelate decarboxylase: A6122_1755.

The pathway described above: D-Amino acid metabolism - Rathayibacter tritici
KEGG pathway rtn00470
Class: Metabolism > Metabolism of other amino acids
